coenzyme A biosynthesis I (prokaryotic)

Organism: Daucus carota subsp. Sativus
Source: CarrotCyc enzyme list, placed on PMN pathways by enzyme name (computationally predicted pathway/genome database)

Reactions in order:
1. (R)-4'-phosphopantothenate + L-cysteine + CTP => (R)-4'-phosphopantothenoyl-L-cysteine + diphosphate + CMP + H+ (EC 6.3.2.5; P-PANTOCYSLIG-RXN)
   enzyme: phosphopantothenoylcysteine synthetase, encoded by DCAR_028260, DCAR_027594
2. H+ + (R)-4'-phosphopantothenoyl-L-cysteine => 4'-phosphopantetheine + CO2 (EC 4.1.1.36; P-PANTOCYSDECARB-RXN)
   enzyme: 4'-phosphopantothenoylcysteine decarboxylase, encoded by DCAR_021602, DCAR_016748
3. H+ + 4'-phosphopantetheine + ATP => 3'-dephospho-CoA + diphosphate (EC 2.7.7.3; PANTEPADENYLYLTRAN-RXN)
   enzyme: pantetheine-phosphate adenylyltransferase, encoded by DCAR_023857, DCAR_032374
4. 3'-dephospho-CoA + ATP => coenzyme A + ADP + H+ (EC 2.7.1.24; DEPHOSPHOCOAKIN-RXN)
   enzyme: dephospho-CoA kinase, encoded by DCAR_024209, DCAR_024210

Genes (8): DCAR_028260, DCAR_027594, DCAR_021602, DCAR_016748, DCAR_023857, DCAR_032374, DCAR_024209, DCAR_024210

Identifier: COA-PWY
Synonyms: CoA biosynthesis
Pathway class: Coenzyme A Biosynthesis
Linked pathways: (R)-4'-phosphopantothenate -> phosphopantothenate biosynthesis I; 3'-dephospho-CoA -> citrate lyase activation
Evidence in the reference record: experimental

Summary (from the reference record of this pathway):
General background: Coenzyme A (CoA) is a cofactor of ubiquitous occurrence in plants, bacteria and animals needed in a large number of enzymatic reactions central to intermediary metabolism, including the oxidation of fatty acids, carbohydrates, and amino acids. Coenzyme A is the common acyl carrier in prokaryotic and eukaryotic cells required for a multitude of reactions for both biosynthetic and degradative pathways amongst others forming derivatives that are key intermediates in energy metabolism [PMID 16415216]. The biosynthesis of CoA is of equal importance with regard to its recognition as a target for antibacterial drug discovery and to the association of human neurodegenerative disorder with mutations in pantothenate kinase [PMID 15893380]. About the pathway: The biosynthesis of CoA is carried out from pantothenate in five enzymatic steps. All of the enzymes involved have been recently identified in Arabidopsis thaliana and the metabolic sequence confirmed in vitro by combining the recombinant enzymes [PMID 12860978]. Pantothenate kinase, the enzyme catalyzing the first step, phosphorylates 4'-phosphopantothenate to 4'-phosphopantothenate followed by the addition of cysteine resulting in the formation of (R)-4'-phospho-N-pantothenoylcysteine (PPC). PPC is decarboxylated in the next reaction to 4'-phosphopantetheine and then in two successive reactions converted to CoA by the enzymatic action of 4'-phosphopantetheine adenylyltransferase and dephospho-CoA kinase [PMID 12860978] [PMID 12614618]. The reactions in the biosynthetic route towards CoA parallel the reaction sequence obtained in bacteria but differ regarding the functionality of the involved enzymes. In plants every step is catalyzed by single monofunctional enzymes, whereas in bacteria and mammals bifunctional enzymes are employed [PMID 16415216].
